One subsystem of Path2Models BMID000000142685, a genome-scale metabolic model of Exiguobacterium antarcticum (strain B7): 15 reactions and 26 genes.
The model assigns no subsystems; reactions are grouped by the KEGG pathway of their KEGG reaction, so a group may be only a fragment of its pathway. Arrows are two-way because the pipeline did not curate directions.

1. (S)-3-Hydroxybutanoyl-CoA hydro-lyase, EC 4.2.1.-, 4.2.1.116, 4.2.1.17, 4.2.1.55
   H2O + crotonoyl-CoA(4-) ⇌ (S)-3-hydroxybutanoyl-CoA(4-)  (intracellular)
   Genes: Eab7_0370

2. (S)-3-Hydroxybutanoyl-CoA:NAD+ oxidoreductase, EC 1.1.1.157, 1.1.1.211, 1.1.1.35
   H(+) + NADH(2-) + acetoacetyl-CoA(4-) ⇌ (S)-3-hydroxybutanoyl-CoA(4-) + NAD(+)  (intracellular)
   Genes: Eab7_2198 or Eab7_0372

3. (S)-3-Hydroxybutanoyl-CoA:NADP+ oxidoreductase, EC 1.1.1.157, 1.1.1.35
   H(+) + acetoacetyl-CoA(4-) + NADPH ⇌ (S)-3-hydroxybutanoyl-CoA(4-) + NADP(+)  (intracellular)
   Genes: Eab7_0372 or Eab7_2198

4. Succinate-semialdehyde:NADP+ oxidoreductase, EC 1.2.1.16, 1.2.1.79
   2 H(+) + succinate(2-) + NADPH ⇌ 4-oxobutanoate + H2O + NADP(+)  (intracellular)
   Genes: Eab7_0248 or Eab7_1365

5. Succinate-semialdehyde:NAD+ oxidoreductase, EC 1.2.1.16, 1.2.1.24
   2 H(+) + NADH(2-) + succinate(2-) ⇌ 4-oxobutanoate + H2O + NAD(+)  (intracellular)
   Genes: Eab7_0248 or Eab7_1365

6. (R)-3-Hydroxybutanoate:NAD+ oxidoreductase, EC 1.1.1.30
   (R)-3-hydroxybutanoate + NAD(+) ⇌ H(+) + NADH(2-) + acetoacetate  (intracellular)
   Genes: Eab7_2666

7. butanal:NAD+ oxidoreductase (CoA-acylating), EC 1.2.1.10, 1.2.1.57
   H(+) + NADH(2-) + butanoyl-CoA ⇌ butanal + CoA + NAD(+)  (intracellular)
   Genes: Eab7_1181

8. Acetyl-CoA:acetyl-CoA C-acetyltransferase, EC 2.3.1.16, 2.3.1.9
   CoA + acetoacetyl-CoA(4-) ⇌ 2 acetyl-CoA(4-)  (intracellular)
   Genes: Eab7_1131

9. Acetyl-CoA:formate C-acetyltransferase, EC 1.97.1.4, 2.3.1.54
   CoA + pyruvate ⇌ acetyl-CoA(4-) + formate  (intracellular)
   Genes: Eab7_0581 or Eab7_0358 or Eab7_0359 or Eab7_0360 or Eab7_0361 or Eab7_0888 or Eab7_1857 or Eab7_1858 or Eab7_1859 or Eab7_1860

10. pyruvate:ferredoxin 2-oxidoreductase (CoA-acetylating), EC 1.2.7.-, 1.2.7.1
   H(+) + CO(2) + reduced ferredoxin + acetyl-CoA(4-) ⇌ CoA + oxidized ferredoxin + pyruvate  (intracellular)
   Genes: Eab7_0358 or Eab7_0359 or Eab7_0360 or Eab7_0361 or Eab7_0581 or Eab7_0888 or Eab7_1857 or Eab7_1858 or Eab7_1859 or Eab7_1860

11. pyruvate:pyruvate acetaldehydetransferase (decarboxylating), EC 2.2.1.6, 4.1.3.18
   H(+) + 2 pyruvate ⇌ CO(2) + 2-acetyllactate  (intracellular)
   Genes: Eab7_0247 or Eab7_2107

12. 2-Acetolactate carboxy-lyase, EC 4.1.1.5
   H(+) + 2-acetyllactate ⇌ CO(2) + (R)-acetoin  (intracellular)
   Genes: Eab7_2108

13. ATP:butanoate 1-phosphotransferase, EC 2.7.2.7
   ATP + butyrate ⇌ butanoyl phosphate(2-) + ADP  (intracellular)
   Genes: Eab7_0887

14. butanoyl-CoA:phosphate butanoyltransferase, EC 2.3.1.19
   CoA + butanoyl phosphate(2-) ⇌ butanoyl-CoA + phosphate  (intracellular)
   Genes: Eab7_0885

15. Succinate:ubiquinone oxidoreductase, EC 1.3.5.1
   succinate(2-) + Ubiquinone ⇌ Ubiquinol + fumarate(2-)  (intracellular)
   Genes: Eab7_2003 or Eab7_2004 or Eab7_2005

Subsystem: Butanoate metabolism